Organism: Marinomonas mediterranea MMB-1. Proteins placed by automatic annotation (unreviewed entries).

Sub-pathway: 7,8-dihydroneopterin triphosphate from GTP
Step 1 of 1: GTP cyclohydrolase I (EC 3.5.4.16). Genes: folE (Marme_1315, F2JVP4)
  GTP + H2O = 7,8-dihydroneopterin 3'-triphosphate + formate + H(+) [RHEA:17473]

Pathway: 7,8-dihydroneopterin triphosphate biosynthesis (cofactor biosynthesis) in Marinomonas mediterranea MMB-1.
